Novobiocin biosynthesis - Cohnella candida
KEGG pathway coh00401
Organism: Cohnella candida (Prokaryotes > Bacteria > Bacilli > Cohnella)
The steps and any description are KEGG's general ones. This genome's genes are matched to them by orthology.
Class: Metabolism > Biosynthesis of other secondary metabolites

Reactions
* L-Tyrosine <=> 3-(4-Hydroxyphenyl)pyruvate. L-Tyrosine + 2-Oxoglutarate <=> 3-(4-Hydroxyphenyl)pyruvate + L-Glutamate (R00734, EC 2.6.1.9). Catalysed by histidinol-phosphate aminotransferase: EAV92_08100, EAV92_09100.
* Prephenate => 3-(4-Hydroxyphenyl)pyruvate. Prephenate + NAD+ <=> 3-(4-Hydroxyphenyl)pyruvate + CO2 + NADH + H+ (R01728, EC 1.3.1.12). Catalysed by prephenate dehydrogenase: EAV92_09095.
